Isopentenyl diphosphate biosynthesis via DXP pathway in Thermoanaerobacter uzonensis DSM 18761

Class: Isoprenoid biosynthesis. Proteins placed by automatic annotation (unreviewed entries).

Sub-pathway: isopentenyl diphosphate from 1-deoxy-D-xylulose 5-phosphate
Step 1 of 6: 1-deoxy-D-xylulose-5-phosphate reductoisomerase (EC 1.1.1.267). Genes: dxr (SAMN02745195_00756, A0A1M4UVF2)
  2-C-methyl-D-erythritol 4-phosphate + NADP(+) = 1-deoxy-D-xylulose 5-phosphate + NADPH + H(+) [RHEA:13717]
Step 2 of 6: 2-C-methyl-D-erythritol 4-phosphate cytidylyltransferase (EC 2.7.7.60). Genes: ispD (SAMN02745195_01781, A0A1M4YPB8)
  2-C-methyl-D-erythritol 4-phosphate + CTP + H(+) = 4-CDP-2-C-methyl-D-erythritol + diphosphate [RHEA:13429]
Step 3 of 6: 4-(cytidine 5'-diphospho)-2-C-methyl-D-erythritol kinase (EC 2.7.1.148). Genes: ispE (SAMN02745195_01416, A0A1M4XCM3)
  4-CDP-2-C-methyl-D-erythritol + ATP = 4-CDP-2-C-methyl-D-erythritol 2-phosphate + ADP + H(+) [RHEA:18437]
Step 4 of 6: 2-C-methyl-D-erythritol 2,4-cyclodiphosphate synthase (EC 4.6.1.12). Genes: ispF (SAMN02745195_01779, A0A1M4YPL1)
  4-CDP-2-C-methyl-D-erythritol 2-phosphate = 2-C-methyl-D-erythritol 2,4-cyclic diphosphate + CMP [RHEA:23864]
Step 5 of 6: (E)-4-hydroxy-3-methylbut-2-enyl-diphosphate synthase (flavodoxin) (EC 1.17.7.3). Genes: ispG (SAMN02745195_00758, A0A1M4UW52)
  (2E)-4-hydroxy-3-methylbut-2-enyl diphosphate + oxidized [flavodoxin] + H2O + 2 H(+) = 2-C-methyl-D-erythritol 2,4-cyclic diphosphate + reduced [flavodoxin] [RHEA:43604]
Step 6 of 6: 4-hydroxy-3-methylbut-2-enyl diphosphate reductase (EC 1.17.7.4). Genes: ispH (SAMN02745195_00804, A0A1M4V198)
  dimethylallyl diphosphate + 2 oxidized [2Fe-2S]-[ferredoxin] + H2O = (2E)-4-hydroxy-3-methylbut-2-enyl diphosphate + 2 reduced [2Fe-2S]-[ferredoxin] + 2 H(+) [RHEA:24825]
  isopentenyl diphosphate + 2 oxidized [2Fe-2S]-[ferredoxin] + H2O = (2E)-4-hydroxy-3-methylbut-2-enyl diphosphate + 2 reduced [2Fe-2S]-[ferredoxin] + 2 H(+) [RHEA:24488]
